Axon guidance - Oryctolagus cuniculus (rabbit)
KEGG pathway ocu04360
Organism: Oryctolagus cuniculus (rabbit) (Eukaryotes > Animals > Mammals > Lagomorpha)
The steps and any description are KEGG's general ones. This genome's genes are matched to them by orthology.
Class: Organismal Systems > Development and regeneration

Axon guidance represents a key stage in the formation of neuronal network. Axons are guided by a variety of guidance factors, such as netrins, ephrins, Slits, and semaphorins. These guidance cues are read by growth cone receptors, and signal transduction pathways downstream of these receptors converge onto the Rho GTPases to elicit changes in cytoskeletal organization that determine which way the growth cone will turn.

Interactions and regulation (reference wiring, genes placed by orthology):
- Key: -> activation, -| inhibition, => induced expression, =| repressed expression, --- binding, -+- dissociation, ..> indirect effect, -/- lost interaction, ... state change.
- NTNG1 --- LRRC4C
- NTN1 -> DCC; the complex of DCC + UNC5C group (UNC5C, UNC5B, UNC5A, UNC5D)
- DCC -> PLCG1/PLCG2
- DCC -> PTK2 (phosphorylation)
- DCC --- NCK1
- NCK1 --- PAK1 group (PAK1, PAK2, PAK3, PAK4, PAK5, PAK6)
- PTK2 -> FYN; SRC
- SRC -> RAC1/RAC2; CDC42
- CDC42 -> PAK1 group; ABLIM3/ABLIM1/103347329 [ABLIM]
- RAC1/RAC2 -> PAK1 group; ABLIM3/ABLIM1/103347329 [ABLIM]
- FYN -> RAC1/RAC2; CDC42
- FYN -| RHOA group (RHOA, 100356250 [RHOA], 100348967 [RHOA], 100346856 [RHOA])
- RHOA group -> ROCK1/ROCK2
- PLCG1/PLCG2 -> Calcium cation (indirect effect)
- Calcium cation -> PPP3CC group (PPP3CC, PPP3CA, PPP3CB, PPP3R2)
- PPP3CC group -> NFATC2/NFATC3/NFATC4 (dephosphorylation)
- NTNG2 --- LRRC4
- RGMA -> NEO1
- RGMA -| LRIG2
- NEO1 -> PTK2
- NEO1 --- ARHGEF12
- PTK2 -> RHOA group (indirect effect)
- ROCK1/ROCK2 -> MYL9/100345591 [MYL12]/100346112 [MYL12] (phosphorylation)
- LRIG2 --- NEO1
- PTK2 -> DCC; UNC5C group (phosphorylation)
- UNC5C group --- PTPN11
- SRC -> DCC; UNC5C group (phosphorylation)
- EFNA5 group (EFNA5, EFNA1, EFNA3, EFNA4) -> RASA1; FYN; EPHA1 group (EPHA1, EPHA2, EPHA3, EPHA4, EPHA5, EPHA6, EPHA7, EPHA8)
- EPHA1 group -> ABL1; RASA1; NGEF
- NGEF -> RHOA group
- NGEF -| RAC1/RAC2; CDC42
- RASA1 -| KRAS/NRAS
- KRAS/NRAS -> MAPK1/MAPK3 (indirect effect)
- ABL1 -> ENAH
- EFNB2/EFNB3/EFNB1 -> NCK2; EPHB1 group (EPHB1, EPHB2, EPHB3, EPHB4, EPHB6)
- EFNB2/EFNB3/EFNB1 --- RGS3
- RGS3 -| GNAI1/GNAI3/GNAI2
- NCK2 -> PTK2
- EPHB1 group -> ABL1; RASA1; NGEF
- CXCL12 -> CXCR4
- CXCR4 -> GNAI1/GNAI3/GNAI2
- SLIT1 -> ROBO2; ROBO1
- ROBO1 -> SRGAP3 group (SRGAP3, SRGAP2, SRGAP1, 103345512 [SRGAP]); the complex of NCK2 + PAK1 group
- the complex of NCK2 + PAK1 group -> RAC1/RAC2
- SRGAP3 group -| CDC42
- ROBO2 -> SRGAP3 group; the complex of NCK2 + PAK1 group
- SLIT2 -> ROBO2; ROBO1
- ROBO3 -| ROBO1
- ABL1 -> ENAH; ROBO2; ROBO1 (phosphorylation)
- PAK1 group --- NCK2
- SEMA3D group (SEMA3D, SEMA3A, SEMA3E, SEMA3C, SEMA3G, SEMA3F, SEMA3B) -> NRP1
- L1CAM -> NRP1
- FES -> PLXNA2 group (PLXNA2, PLXNA3, PLXNA1, PLXNA4); the complex of DPYSL2 + DPYSL5 (phosphorylation)
- PLXNA2 group -> RAC1/RAC2
- PLXNA2 group --- RND1; NRP1
- PAK1 group -> LIMK1/LIMK2 (phosphorylation)
- LIMK1/LIMK2 -| CFL1/CFL2/100359205 [CFL] (phosphorylation)
- RND1 -| RHOA group
- FYN -> PLXNA2 group; 100352775 [CDK5] (phosphorylation)
- 100352775 [CDK5] -> DPYSL2 (phosphorylation)
- RHOD -| RND1
- RHOD --- PLXNA2 group
- DPYSL5 --- DPYSL2
- GSK3B -> DPYSL2 (phosphorylation)
- SEMA4B group (SEMA4B, SEMA4A, SEMA4C, SEMA4F, SEMA4G, SEMA4D) -> PLXNB3/PLXNB2/PLXNB1
- PLXNB3/PLXNB2/PLXNB1 -| RAC1/RAC2
- PLXNB3/PLXNB2/PLXNB1 --- MET; RND1; ARHGEF12
- ARHGEF12 -> RHOA group
- RHOA group -> RAF1 (indirect effect)
- RND1 -> RHOA group
- SEMA7A -> PLXNC1; ITGB1
- ITGB1 -> PTK2 (indirect effect)
- PTK2 -> MAPK1/MAPK3 (indirect effect)
- SHH -> PTCH1; BOC
- PTCH1 -> SMO
- SMO -> PRKCA
- SMO -> Calcium cation (indirect effect)
- Calcium cation -> PRKCA
- PRKCA -> ILK (phosphorylation)
- BOC -> SMO
- SMO -> FYN/SRC (phosphorylation, indirect effect)
- WNT5A/WNT5B -> FZD3; RYK
- RYK -> Calcium cation (indirect effect)
- Calcium cation -> CAMK2B group (CAMK2B, CAMK2A, CAMK2D, CAMK2G)
- FZD3 -> Calcium cation (indirect effect)
- WNT4 -> FZD3
- FZD3 -> PIK3CD group (PIK3CD, PIK3CB, PIK3CA, PIK3R1, PIK3R3) (indirect effect)
- PIK3CD group -> PDPK1 (indirect effect)
- PDPK1 -> the complex of PRKCZ/103347148 [PRKCZ] + PARD6B/PARD6A/PARD6G + PARD3 (indirect effect)
- the complex of PRKCZ/103347148 [PRKCZ] + PARD6B/PARD6A/PARD6G + PARD3 -| GSK3B (phosphorylation)
- the complex of 103347033 [BMP7] + GDF7 -> the complex of BMPR1B + BMPR2
- the complex of BMPR1B + BMPR2 -> LIMK1
- LIMK1 -| CFL1/CFL2/100359205 [CFL] (phosphorylation)
- TRPC1 group (TRPC1, TRPC3, TRPC4, TRPC5, TRPC6) -> BMPR2
- PPP3CC group -> SSH1/SSH2/SSH3
- SSH1/SSH2/SSH3 -> CFL1/CFL2/100359205 [CFL] (dephosphorylation)
- PARD3 --- the complex of PRKCZ/103347148 [PRKCZ] + PARD6B/PARD6A/PARD6G

Genes:
- NTNG1 (100341879): netrin-G1 [K07522]
- NTNG2 (100358301): netrin-G2 [K16359]
- LRRC4C (100344455): netrin-G1 ligand [K07523]
- LRRC4 (100342035): netrin-G2 ligand [K16351]
- NTN1 (100340273): netrin 1 [K06843]
- NTN3 (100347202): netrin 3 [K06844]
- NTN4 (100356958): netrin 4 [K06845]
- DCC (100344825): DCC netrin 1 receptor [K06765]
- PLCG1 (100349958): phospholipase [K01116; EC 3.1.4.11]
- PLCG2 (100340139): phospholipase [K05859; EC 3.1.4.11]
- TRPC1 (100009352): short transient receptor potential channel 1 [K04964]
- TRPC3 (100343668): transient receptor potential cation channel subfamily C member 3 [K04966]
- TRPC4 (100353818): short transient receptor potential channel 4 isoform X2 [K04967]
- TRPC5 (100009574): short transient receptor potential channel 5 [K04968]
- TRPC6 (100347206): transient receptor potential cation channel subfamily [K04969]
- PPP3CC (100356245): protein phosphatase 3 catalytic subunit gamma [K04348; EC 3.1.3.16]
- PPP3CA (100009423): protein phosphatase 3 catalytic subunit alpha [K04348; EC 3.1.3.16]
- PPP3CB (100009487): protein phosphatase 3 catalytic subunit beta [K04348; EC 3.1.3.16]
- PPP3R2 (100344533): protein phosphatase 3 regulatory subunit B, beta [K06268]
- NFATC2 (100353824): nuclear factor of activated T-cells 2 [K17332]
- NFATC3 (100008859): nuclear factor of activated T-cells 3 [K17333]
- NFATC4 (100347003): nuclear factor of activated T-cells 4 [K17334]
- PTK2 (100347455): protein tyrosine kinase 2 [K05725; EC 2.7.10.2]
- FYN (100339741): FYN proto-oncogene, Src family tyrosine kinase [K05703; EC 2.7.10.2]
- SRC (100341599): SRC proto-oncogene, non-receptor tyrosine kinase [K05704; EC 2.7.10.2]
- RAC1 (100339873): ras-related C3 botulinum toxin substrate 1 (rho family, small GTP binding protein Rac1) [K04392]
- RAC2 (100356520): ras-related C3 botulinum toxin substrate 2 (rho family, small GTP binding protein Rac2) [K07860]
- CDC42 (100008965): cell division cycle 42 [K04393]
- ABLIM3 (100339712): actin binding LIM protein family member 3 [K07520]
- ABLIM1 (100338590): actin binding LIM protein 1 [K07520]
- 103347329: actin-binding LIM protein 2 [K07520]
- NCK1 (100358703): NCK adaptor protein 1 [K07365]
- PAK1 (100352056): p21 (RAC1) activated kinase 1 [K04409; EC 2.7.11.1]
- PAK2 (100009535): p21 (RAC1) activated kinase 2 [K04410; EC 2.7.11.1]
- PAK3 (100347273): p21 (RAC1) activated kinase 3 [K05733; EC 2.7.11.1]
- PAK4 (100341934): p21 (RAC1) activated kinase 4 [K05734; EC 2.7.11.1]
- PAK5 (100340742): p21 (RAC1) activated kinase 5 [K05736; EC 2.7.11.1]
- PAK6 (100348921): p21 (RAC1) activated kinase 6 [K05735; EC 2.7.11.1]
- 100356250: transforming protein RhoA-like [K04513]
- 100348967: transforming protein RhoA-like [K04513]
- RHOA (100340661): ras homolog family member [K04513]
- 100346856: transforming protein RhoA-like [K04513]
- ROCK1 (100009220): Rho associated coiled-coil containing protein kinase 1 [K04514; EC 2.7.11.39]
- ROCK2 (100346837): Rho associated coiled-coil containing protein kinase 2 [K17388; EC 2.7.11.39]
- UNC5C (100351024): unc-5 netrin receptor C [K07521]
- UNC5B (100338427): unc-5 netrin receptor B [K07521]
- UNC5A (100340738): unc-5 netrin receptor A [K07521]
- UNC5D (100339802): unc-5 netrin receptor D [K07521]
- PTPN11 (100339517): protein tyrosine phosphatase, non-receptor type 11 [K07293; EC 3.1.3.48]
- RGMA (100341130): repulsive guidance molecule family member a [K23096]
- NEO1 (100346504): neogenin 1 [K06766]
- MYL9 (100343384): myosin light chain 9 [K12755]
- 100345591: myosin regulatory light chain 12B [K12757]
- 100346112: myosin regulatory light polypeptide 9 [K12757]
- ARHGEF12 (100340118): rho guanine nucleotide exchange factor 12 isoform X1 [K07532]
- LRIG2 (100347832): leucine rich repeats and immunoglobulin like domains 2 [K24609]
- EFNA5 (100358004): ephrin A5 [K05462]
- EFNA1 (100344921): ephrin A1 [K05462]
- EFNA3 (100358959): ephrin A3 [K05462]
- EFNA4 (103350046): ephrin A4 [K05462]
- EFNB2 (100357479): ephrin B2 [K05463]
- EFNB3 (100352864): ephrin B3 [K05463]
- EFNB1 (100338775): ephrin B1 [K05463]
- EPHA1 (100338483): EPH receptor A1 [K05102; EC 2.7.10.1]
- EPHA2 (100343518): EPH receptor A2 [K05103; EC 2.7.10.1]
- EPHA3 (100344496): EPH receptor A3 [K05104; EC 2.7.10.1]
- EPHA4 (100357064): EPH receptor A4 [K05105; EC 2.7.10.1]
- EPHA5 (100345523): EPH receptor A5 [K05106; EC 2.7.10.1]
- EPHA6 (100357849): EPH receptor A6 [K05107; EC 2.7.10.1]
- EPHA7 (100344577): EPH receptor A7 [K05108; EC 2.7.10.1]
- EPHA8 (100338073): EPH receptor A8 [K05109; EC 2.7.10.1]
- EPHB1 (100348083): EPH receptor B1 [K05110; EC 2.7.10.1]
- EPHB2 (100359223): EPH receptor B2 [K05111; EC 2.7.10.1]
- EPHB3 (100347330): EPH receptor B3 [K05112; EC 2.7.10.1]
- EPHB4 (100359286): EPH receptor B4 [K05113; EC 2.7.10.1]
- EPHB6 (100340354): EPH receptor B6 [K05114; EC 2.7.10.1]
- ABL1 (100345909): ABL proto-oncogene 1, non-receptor tyrosine kinase [K06619; EC 2.7.10.2]
- ENAH (100351936): enabled homolog (Drosophila) [K05746]
- RASA1 (100343398): RAS p21 protein activator 1 [K04352]
- NGEF (103352487): neuronal guanine nucleotide exchange factor [K07525]
- KRAS (100347487): KRAS proto-oncogene, GTPase [K07827]
- NRAS (100344241): neuroblastoma RAS viral oncogene homolog [K07828]
- MAPK1 (100347345): mitogen-activated protein kinase 1 [K04371; EC 2.7.11.24]
- MAPK3 (100348561): mitogen-activated protein kinase 3 [K04371; EC 2.7.11.24]
- NCK2 (100353755): NCK adaptor protein 2 [K19862]
- RGS3 (100356658): regulator of G-protein signaling 3 [K07524]
- CXCL12 (103345545): C-X-C motif chemokine ligand 12 [K10031]
- CXCR4 (100346189): C-X-C motif chemokine receptor 4 [K04189]
- GNAI1 (100338391): G protein subunit alpha i1 [K04630]
- GNAI3 (100359147): G protein subunit alpha i3 [K04630]
- GNAI2 (100339066): G protein subunit alpha i2 [K04630]
- SLIT1 (100350940): slit guidance ligand 1 [K06838]
- SLIT2 (100348211): slit guidance ligand 2 [K06839]
- SLIT3 (100338309): slit guidance ligand 3 [K06850]
- ROBO1 (100344245): roundabout guidance receptor 1 [K06753]
- ROBO2 (100345257): roundabout guidance receptor 2 [K06754]
- ROBO3 (100342258): roundabout guidance receptor 3 [K06755]
- SRGAP3 (103352092): SLIT-ROBO Rho GTPase-activating protein 3 [K07526]
- 103345512: SLIT-ROBO Rho GTPase-activating protein 3 [K07526]
- SRGAP2 (100345703): SLIT-ROBO Rho GTPase activating protein 2 [K07526]
- SRGAP1 (100357985): SLIT-ROBO Rho GTPase activating protein 1 [K07526]
- SEMA3D (100356972): semaphorin 3D [K06840]
- SEMA3A (100357227): semaphorin 3A [K06840]
- SEMA3E (100340404): semaphorin 3E [K06840]
- SEMA3C (100359287): semaphorin 3C [K06840]
- SEMA3G (100346280): semaphorin 3G [K06840]
- SEMA3F (100338816): semaphorin 3F [K06840]
- SEMA3B (100339559): semaphorin 3B [K06840]
- PLXNA2 (100343414): plexin A2 [K06820]
- PLXNA3 (100328763): plexin A3 [K06820]
- PLXNA1 (100358783): plexin A1 [K06820]
- PLXNA4 (100346790): plexin A4 [K06820]
- NRP1 (100345279): neuropilin-1 isoform X1 [K06724]
- L1CAM (100328746): neural cell adhesion molecule L1 precursor [K06550]
- LIMK1 (100344018): LIM domain kinase 1 isoform X1 [K05743; EC 2.7.11.1]
- LIMK2 (100356835): LIM domain kinase 2 isoform X2 [K05744; EC 2.7.11.1]
- 100359205: LOW QUALITY PROTEIN: cofilin-2 [K05765]
- CFL1 (100341589): cofilin-1 [K05765]
- CFL2 (108178303): cofilin-2 isoform X1 [K05765]
- RHOD (103352139): ras homolog family member D [K07530]
- RND1 (100342531): Rho family GTPase 1 [K07531]
- FES (100338780): FES proto-oncogene, tyrosine kinase [K07527; EC 2.7.10.2]
- DPYSL5 (100353506): dihydropyrimidinase like 5 [K07529]
- DPYSL2 (100351135): dihydropyrimidinase like 2 [K07528]
- 100352775: cyclin-dependent kinase 5 [K02090; EC 2.7.11.22]
- GSK3B (100348842): glycogen synthase kinase 3 beta [K03083; EC 2.7.11.26]
- SEMA4B (100346924): semaphorin 4B [K06521]
- SEMA4A (100342051): semaphorin 4A [K06521]
- SEMA4C (100345573): semaphorin 4C [K06521]
- SEMA4F (100347884): ssemaphorin 4F [K06521]
- SEMA4G (100348771): semaphorin 4G [K06521]
- SEMA4D (100346590): semaphorin 4D [K06521]
- SEMA5A (100340755): semaphorin 5A [K06841]
- SEMA5B (100354300): semaphorin 5B [K06841]
- SEMA6D (100353114): semaphorin 6D [K06842]
- SEMA6C (100328662): semaphorin 6C [K06842]
- SEMA6A (100355525): semaphorin 6A [K06842]
- PLXNB3 (100355992): plexin B3 [K06821]
- PLXNB2 (103346036): plexin B2 [K06821]
- PLXNB1 (100342042): plexin B1 [K06821]
- MET (100126565): MET proto-oncogene, receptor tyrosine kinase [K05099; EC 2.7.10.1]
- RAF1 (100347407): Raf-1 proto-oncogene, serine/threonine kinase [K04366; EC 2.7.11.1]
- SEMA7A (103346352): semaphorin 7A (John Milton Hagen blood group) [K06529]
- PLXNC1 (100346617): plexin C1 [K06572]
- ITGB1 (100008898): integrin subunit beta 1 [K05719]
- SHH (100352774): sonic hedgehog [K11988]
- PTCH1 (100345046): patched 1 [K06225]
- SMO (100352661): smoothened, frizzled class receptor [K06226]
- PRKCA (100037720): protein kinase [K02677; EC 2.7.11.13]
- ILK (100355759): integrin-linked protein kinase [K06272; EC 2.7.11.1]
- BOC (100347510): BOC cell adhesion associated, oncogene regulated [K20020]
- WNT5A (100009381): Wnt family member 5A [K00444]
- WNT5B (100349579): Wnt family member 5B [K00444]
- FZD3 (100339544): frizzled class receptor 3 [K02329]
- RYK (100008628): receptor-like tyrosine kinase [K05128; EC 2.7.10.1]
- CAMK2B (100342451): calcium/calmodulin dependent protein kinase II beta [K04515; EC 2.7.11.17]
- CAMK2A (100341507): calcium/calmodulin dependent protein kinase II alpha [K04515; EC 2.7.11.17]
- CAMK2D (100101557): calcium/calmodulin dependent protein kinase II delta [K04515; EC 2.7.11.17]
- CAMK2G (100101556): calcium/calmodulin dependent protein kinase II gamma [K04515; EC 2.7.11.17]
- WNT4 (100303773): Wnt family member 4 [K00408]
- PIK3CD (100348663): phosphatidylinositol-4,5-bisphosphate 3-kinase catalytic subunit delta [K00922; EC 2.7.1.153]
- PIK3CB (100345181): phosphatidylinositol-4,5-bisphosphate 3-kinase catalytic subunit beta [K00922; EC 2.7.1.153]
- PIK3CA (100337822): phosphatidylinositol-4,5-bisphosphate 3-kinase catalytic subunit alpha [K00922; EC 2.7.1.153]
- PIK3R1 (100357841): phosphoinositide-3-kinase regulatory subunit 1 [K02649]
- PIK3R3 (100345250): phosphatidylinositol 3-kinase regulatory subunit gamma [K02649]
- PDPK1 (100347954): 3-phosphoinositide dependent protein kinase 1 [K06276; EC 2.7.11.1]
- PARD3 (100345030): par-3 family cell polarity regulator [K04237]
- PRKCZ (100009538): protein kinase [K18952; EC 2.7.11.13]
- 103347148: protein kinase [K18952; EC 2.7.11.13]
- PARD6B (100353321): par-6 family cell polarity regulator beta [K06093]
- PARD6A (100350899): par-6 family cell polarity regulator alpha [K06093]
- PARD6G (100349557): par-6 family cell polarity regulator gamma [K06093]
- SSH1 (100356755): protein phosphatase Slingshot homolog 1 isoform X1 [K05766; EC 3.1.3.16, 3.1.3.48]
- SSH2 (100341119): protein phosphatase Slingshot homolog 2 isoform X5 [K05766; EC 3.1.3.16, 3.1.3.48]
- SSH3 (100353500): protein phosphatase Slingshot homolog 3 [K05766; EC 3.1.3.16, 3.1.3.48]
- 103347033: bone morphogenetic protein 7 [K16621]
- GDF7 (100339215): growth differentiation factor 7 [K20013]
- BMPR2 (100350246): bone morphogenetic protein receptor type 2 [K04671; EC 2.7.11.30]
- BMPR1B (100351275): bone morphogenetic protein receptor type 1B [K13578; EC 2.7.11.30]

Compounds on the reference map, across all species:
Calcium cation

Related pathways:
- MAPK signaling pathway; Cytokine-cytokine receptor interaction; Wnt signaling pathway; Regulation of actin cytoskeleton

References:
- Guan KL and Rao Y. Signalling mechanisms mediating neuronal responses to guidance cues. Nat Rev Neurosci 4:941-56 (2003) doi:10.1038/nrn1254
- Govek EE et al. The role of the Rho GTPases in neuronal development. Genes Dev 19:1-49 (2005) doi:10.1101/gad.1256405
- Huber AB et al. Signaling at the growth cone: ligand-receptor complexes and the control of axon growth and guidance. Annu Rev Neurosci 26:509-63 (2003) doi:10.1146/annurev.neuro.26.010302.081139
- Negishi M et al. Plexins: axon guidance and signal transduction. Cell Mol Life Sci 62:1363-71 (2005) doi:10.1007/s00018-005-5018-2
- Huot J. Ephrin signaling in axon guidance. Prog Neuropsychopharmacol Biol Psychiatry 28:813-8 (2004) doi:10.1016/j.pnpbp.2004.05.025
- Patel BN and Van Vactor DL. Axon guidance: the cytoplasmic tail. Curr Opin Cell Biol 14:221-9 (2002) doi:10.1016/S0955-0674(02)00308-3
- Yu TW and Bargmann CI. Dynamic regulation of axon guidance. Nat Neurosci 4 Suppl:1169-76 (2001) doi:10.1038/nn748
- Dickson BJ. Molecular mechanisms of axon guidance. Science 298:1959-64 (2002) doi:10.1126/science.1072165
- Barallobre MJ et al. The Netrin family of guidance factors: emphasis on Netrin-1 signalling. Brain Res Brain Res Rev 49:22-47 (2005) doi:10.1016/j.brainresrev.2004.11.003
- Sabatier C et al. The divergent Robo family protein rig-1/Robo3 is a negative regulator of slit responsiveness required for midline crossing by commissural axons. Cell 117:157-69 (2004) doi:10.1016/S0092-8674(04)00303-4
- Fujita Y and Yamashita T. Axon growth inhibition by RhoA/ROCK in the central nervous system. Front Neurosci 8:338 (2014) doi:10.3389/fnins.2014.00338
- Yamashita T et al. Neogenin and repulsive guidance molecule signaling in the central nervous system. Curr Opin Neurobiol 17:29-34 (2007) doi:10.1016/j.conb.2006.12.001
- van Erp S et al. Lrig2 Negatively Regulates Ectodomain Shedding of Axon Guidance Receptors by ADAM Proteases. Dev Cell 35:537-552 (2015) doi:10.1016/j.devcel.2015.11.008
